A KEGG organism pathway
Organism: Pseudomonas putida DOT-T1E (Prokaryotes > Bacteria > other Gammaproteobacteria > Pseudomonas)
Projected from a reference pathway through KEGG orthologs, so not all of it need apply to this organism.

[Reaction sequence 1]
Step 1: GTP => 2,5-Diamino-6-(5-phospho-D-ribosylamino)pyrimidin-4(3H)-one. GTP + 4 H2O <=> Formate + 2,5-Diamino-6-(5-phospho-D-ribosylamino)pyrimidin-4(3H)-one + 2 Orthophosphate (R00425, EC 3.5.4.25). Catalysed by GTP cyclohydrolase II: ribA (T1E_3525); 3,4-dihydroxy 2-butanone 4-phosphate synthase / GTP cyclohydrolase II: ribBA-2 (T1E_0345), ribB (T1E_3519).
Step 2: 2,5-Diamino-6-(5-phospho-D-ribosylamino)pyrimidin-4(3H)-one => 5-Amino-6-(5'-phosphoribosylamino)uracil. 2,5-Diamino-6-(5-phospho-D-ribosylamino)pyrimidin-4(3H)-one + H2O <=> 5-Amino-6-(5'-phosphoribosylamino)uracil + Ammonia (R03459, EC 3.5.4.26). Catalysed by diaminohydroxyphosphoribosylaminopyrimidine deaminase / 5-amino-6-(5-phosphoribosylamino)uracil reductase: ribD (T1E_3517).
Step 3: 5-Amino-6-(5'-phosphoribosylamino)uracil => 5-Amino-6-(5'-phospho-D-ribitylamino)uracil. 5-Amino-6-(5'-phospho-D-ribitylamino)uracil + NADP+ <=> 5-Amino-6-(5'-phosphoribosylamino)uracil + NADPH + H+ (R03458, EC 1.1.1.193). Catalysed by diaminohydroxyphosphoribosylaminopyrimidine deaminase / 5-amino-6-(5-phosphoribosylamino)uracil reductase: ribD.
Step 4: 5-Amino-6-(5'-phospho-D-ribitylamino)uracil => 5-Amino-6-(1-D-ribitylamino)uracil. 5-Amino-6-(5'-phospho-D-ribitylamino)uracil + H2O <=> 5-Amino-6-(1-D-ribitylamino)uracil + Orthophosphate (R07280, EC 3.1.3.104). Catalysed by FMN hydrolase / 5-amino-6-(5-phospho-D-ribitylamino)uracil phosphatase: yigB (T1E_4396).
Step 5: New starting compound: D-Ribulose 5-phosphate => L-3,4-Dihydroxybutan-2-one 4-phosphate. D-Ribulose 5-phosphate <=> L-3,4-Dihydroxybutan-2-one 4-phosphate + Formate (R07281, EC 4.1.99.12). Catalysed by 3,4-dihydroxy 2-butanone 4-phosphate synthase: T1E_5745; 3,4-dihydroxy 2-butanone 4-phosphate synthase / GTP cyclohydrolase II: ribBA-2, ribB.
Step 6: 5-Amino-6-(1-D-ribitylamino)uracil + L-3,4-Dihydroxybutan-2-one 4-phosphate => 6,7-Dimethyl-8-(D-ribityl)lumazine. 5-Amino-6-(1-D-ribitylamino)uracil + L-3,4-Dihydroxybutan-2-one 4-phosphate <=> 6,7-Dimethyl-8-(D-ribityl)lumazine + 2 H2O + Orthophosphate (R04457, EC 2.5.1.78). Catalysed by 6,7-dimethyl-8-ribityllumazine synthase: ribH (T1E_3520).
Step 7: 6,7-Dimethyl-8-(D-ribityl)lumazine => Riboflavin. 2 6,7-Dimethyl-8-(D-ribityl)lumazine <=> Riboflavin + 5-Amino-6-(1-D-ribitylamino)uracil (R00066, EC 2.5.1.9). Catalysed by riboflavin synthase: ribC (T1E_0466), T1E_3518.
Step 8: Riboflavin => FMN. ATP + Riboflavin <=> ADP + FMN (R00549, EC 2.7.1.26). Catalysed by riboflavin kinase / FMN adenylyltransferase: ribF (T1E_5688).
Step 9: FMN => FAD. ATP + FMN <=> Diphosphate + FAD (R00161, EC 2.7.7.2). Catalysed by riboflavin kinase / FMN adenylyltransferase: ribF.

[Further reactions]
* FMN => Riboflavin. FMN + H2O <=> Riboflavin + Orthophosphate (R00548, EC 3.1.3.102). Catalysed by FMN hydrolase / 5-amino-6-(5-phospho-D-ribitylamino)uracil phosphatase: yigB.
* Reduced FMN => Dimethylbenzimidazole. Reduced FMN + Oxygen <=> Dimethylbenzimidazole + D-Erythrose 4-phosphate + H2O (R09083, EC 1.13.11.79). Catalysed by 5,6-dimethylbenzimidazole synthase: T1E_3648.
* Dimethylallyl phosphate + Reduced FMN => Prenylated FMNH2. Dimethylallyl phosphate + Reduced FMN <=> Prenylated FMNH2 + Orthophosphate (R11225, EC 2.5.1.129). Catalysed by flavin prenyltransferase: T1E_1538.
* FMN => Reduced FMN. Reduced FMN + NADP+ <=> FMN + NADPH + H+ (R05706, EC 1.5.1.38). Catalysed by FMN reductase: ssuE (T1E_2981), msuE (T1E_4829).
* Dimethylallyl diphosphate => Dimethylallyl phosphate. Dimethylallyl diphosphate + H2O <=> Dimethylallyl phosphate + Orthophosphate (R12896, EC 3.6.1.-). Catalysed by ADP-ribose diphosphatase: nudF (T1E_1192).

This pathway is Riboflavin metabolism - Pseudomonas putida DOT-T1E.
KEGG pathway ppx00740
Class: Metabolism > Metabolism of cofactors and vitamins

[Modules complete in this genome]
* Riboflavin biosynthesis, plants and bacteria, GTP => riboflavin/FMN/FAD (M00125)
